MapMan bin: Chromatin organisation > nucleosome remodeling > SWR1 chromatin remodeling complex > SWR1/NuA4-complexes shared module > component YAF9
Species: Triticum aestivum
Database: MapMan bin assignment (PLAZA 5.0)
Identifier: 12.4.4.7.2
Parent bin: Chromatin organisation > nucleosome remodeling > SWR1 chromatin remodeling complex > SWR1/NuA4-complexes shared module

Genes assigned to this bin (3):
- LOC123087873 (transcription initiation factor TFIID subunit 14b)
- LOC123149312 (transcription initiation factor TFIID subunit 14b)
- LOC123168893 (transcription initiation factor TFIID subunit 14b)
